UDP-alpha-D-glucuronate biosynthesis in Chromobacterium violaceum ATCC 12472

Class: Nucleotide-sugar biosynthesis. Proteins placed by automatic annotation (unreviewed entries).

Sub-pathway: UDP-alpha-D-glucuronate from UDP-alpha-D-glucose
Step 1 of 1: UDP-glucose 6-dehydrogenase (EC 1.1.1.22). Genes: ugd (CV_3041, Q7NTL3)
  UDP-alpha-D-glucose + 2 NAD(+) + H2O = UDP-alpha-D-glucuronate + 2 NADH + 3 H(+) [RHEA:23596]
